Leishmania infantum
===================

Carbohydrate-active enzymes of this genome, by CAZy family (locus or protein name [GenBank protein]).
Taxonomy ID: 5671
Lineage: cellular organisms; Eukaryota; Discoba; Euglenozoa; Kinetoplastea; Metakinetoplastina; Trypanosomatida; Trypanosomatidae; Leishmaniinae; Leishmania; Leishmania; Leishmania donovani species complex
Glycoside Hydrolases (GH) in 16 proteins; GlycosylTransferases (GT) in 57 proteins; Carbohydrate Esterases (CE) in 2 proteins; Auxiliary Activitys (AA) in 1 proteins; Carbohydrate-Binding Modules (CBM) in 2 proteins

GH1 (1): ArbB [AAG46031.1]
GH18 (2): chitinase (fragment) [AAS90590.1]; LINF_160013400 [CAC9475252.1]
GH31 (2): LINF_180005900 [CAC9479502.1]; LINF_360050100 [CAC9551652.1]
GH32 (7): LINF_230017200 [CAC9489661.1]; LINF_230017000 [CAC9489645.1]; LINF_350011100 [CAC9543049.1]; LINF_040008300 (fragment) [CAC9440878.1]; LINF_270031600 [CAC9500791.1]; LINF_230017100 [CAC9489654.1]; LINF_040008200 [CAC9440860.1]
GH63 (1): LINF_280028700 [CAC9504665.1]
GH65 (2): LINF_340027800 [CAC9538828.1]; LINF_360061900 [CAC9552374.1]
GH85 (1): LINF_330031600 (fragment) [CAC9533401.1]
GT1 (1): LINF_140010100 (fragment) [CAC9468462.1]
GT1+GT1 (1): LINF_300010400 [CAC9512087.1]
GT2 (1): LINF_360007400 [CAC9548595.1]
GT4 (6): LINF_310026500 [CAC9519966.1]; LINF_340029600 [CAC9539084.1]; LINF_160015100 [CAC9475531.1]; LINF_330025100 [CAC9532409.1]; LINF_310026600 [CAC9519982.1]; LINF_350058100 [CAC9547626.1]
GT11 (1): LINF_010005900 [CAC9436427.1]
GT22 (2): LINF_360017800 [CAC9549402.1]; LINF_120006700 [CAC9462489.1]
GT24 (1): LINF_290028800 [CAC9509867.1]
GT25 (2): LINF_360043100 [CAC9551233.1]; LINF_130014200 [CAC9465972.1]
GT33 (1): LINF_180014300 [CAC9480776.1]
GT40 (4): LINF_320047050 [CAC9528853.1]; LINF_260010500 [CAC9496063.1]; LINF_250005000 [CAC9493115.1]; LINF_330008800 [CAC9529761.1]
GT50 (1): LINF_300025400 [CAC9514182.1]
GT58 (1): LINF_360027400 [CAC9550110.1]
GT60 (2): LINF_020007400 [CAC9437866.1]; LINF_170017300 [CAC9478525.1]
GT66 (5): LINF_350016200 [CAC9543585.1]; LINF_350016100 (fragment) [CAC9543575.1]; LINF_350016300 (fragment) [CAC9543594.1]; LINF_350016000 [CAC9543565.1]; LINF_350016400 [CAC9543602.1]
GT67 (14): LINF_250031900 (fragment) [CAC9495235.1]; LINF_250032000 (fragment) [CAC9495243.1]; LINF_020006800 [CAC9437844.1]; LINF_350005000 [CAC9542354.1]; LINF_020007000 [CAC9437853.1]; LINF_210005000 [CAC9485265.1]; LINF_140020500 [CAC9470321.1]; LINF_020007300 [CAC9437864.1]; LINF_020006900 (fragment) [CAC9437848.1]; LINF_360005000 [CAC9548347.1]; LINF_310041000 [CAC9521976.1]; LINF_020005000 [CAC9437786.1]; LINF_020006700 [CAC9437841.1]; LINF_020007100 [CAC9437858.1]
GT76 (1): LINF_180014900 [CAC9480859.1]
GT79 (2): LINF_340010700 [CAC9536395.1]; LINF_020007200 [CAC9437861.1]
GT105 (2): LINF_200006500 [CAC9484061.1]; LINF_220007100 [CAC9487534.1]
GT108 (7): LINF_100020400 [CAC9459128.1]; LINF_100020300 [CAC9459109.1]; LINF_100020800 [CAC9459206.1]; LINF_100020700 [CAC9459186.1]; LINF_100020600 [CAC9459168.1]; LINF_100020900 [CAC9459226.1]; LINF_100020500 [CAC9459149.1]
GTnc (2): LINF_020008300 [CAC9437896.1]; LINF_130015100 [CAC9466112.1]
CE9 (1): LINF_360005300 [CAC9548379.1]
CEnc (1): LINF_200016730 [CAC9484609.1]
AA3 (1): LINF_360040600 [CAC9551053.1]
CBM48 (2): LINF_320037600 [CAC9527372.1]; LINF_230010200 [CAC9489248.1]